Reactions with no subsystem in Helicobacter pylori 26695 1MET
Subsystem of AGORA2 Helicobacter pylori 26695 1MET, a genome-scale metabolic model of Helicobacter pylori 26695 1MET, version 2.01. It holds 1 reaction.

- 0.0030965 10-Formyltetrahydrofolate + 0.0030965 2-Demethylmenaquinone 8 + 0.0030965 5-Methyltetrahydrofolate + 0.0030965 acyl carrier protein + 0.025011 Peptidoglycan polymer (n subunits) + 0.0030965 Adenosylcobalamin + 0.42793 L-alanine + 0.0030965 S-Adenosyl-L-methionine + 0.2467 L-arginine + 0.20083 L-asparagine + 0.20083 L-aspartate + 40.1102 ATP + 0.0030965 calcium(2+) + 0.0030965 Chloride + 0.010648 cardiolipin (tetraoctadecanoyl, n-C18:0) + 0.010648 cardiolipin (14-methyl-hexadecanoyl, anteiso-C17) + 0.010648 cardiolipin (15-methyl-hexadecanoyl, iso-C17) + 0.0030965 CoA + 0.0030965 Co2+ + 0.025011 core oligosaccharide lipid A + 0.084104 CTP + 0.0030965 Cu2+ + 0.076147 L-cysteine + 0.019588 dATP + 0.012457 dCTP + 0.012457 dGTP + DNA replication + 0.02504 dTDP-L-rhamnose + 0.019588 dTTP + 0.0030965 FAD + 0.0030965 Fe2+ + 0.0030965 Fe3+ + 0.21909 L-glutamine + 0.21909 L-glutamate + 0.50987 Glycine + 0.0030965 Reduced glutathione + 0.13541 GTP + 35.5403 H2O + 0.079264 L-histidine + 0.2418 L-isoleucine + 0.0030965 potassium + 0.02504 KDO(2)-lipid IV(A) with laurate + 0.37539 L-leucine + 0.28544 L-lysine + 0.1278 L-methionine + 0.0030965 magnesium + 0.0030965 Mn2+ + 0.0030965 Menaquinone 8 + 0.0030965 NAD+ + 0.0030965 NADP+ + 0.010648 phosphatidylethanolamine (dioctadecanoyl, n-C18:0) + 0.010648 Phosphatidylethanolamine (14-methyl-hexadecanoyl, anteiso-C17) + 0.010648 Phosphatidylethanolamine (15-methyl-hexadecanoyl, iso-C17) + 0.010648 Phosphatidylglycerol (dioctadecanoyl, n-C18:0) + 0.010648 Phosphatidylglycerol (14-methyl-hexadecanoyl, anteiso-C17) + 0.010648 Phosphatidylglycerol (15-methyl-hexadecanoyl, iso-C17) + 0.15452 L-phenylalanine + 0.0030965 Protoheme + 0.18435 L-proline + Protein biosynthesis + 0.0030965 Putrescine + 0.0030965 Pyridoxal 5-phosphate + 0.0030965 Ubiquinone-8 + 0.0030965 Riboflavin + RNA transcription + 0.17946 L-serine + 0.0030965 Siroheme + 0.0030965 sulfate + 0.0030965 Spermidine + 0.0030965 5,6,7,8-Tetrahydrofolate + 0.0030965 Thiamine diphosphate + 0.21107 L-threonine + 0.047202 L-tryptophan + 0.12068 L-tyrosine + 0.025011 Undecaprenyl diphosphate + 0.090832 UTP + 0.35223 L-valine + 0.0030965 Zinc → 0.025011 Peptidoglycan polymer (n-1 subunits) + 40 ADP + 0.0030965 apoprotein + Produced biomass + 0.0030965 Cobinamide + 0.0030965 5,6-Dimethylbenzimidazole + 40 H+ + 39.9969 phosphate + 0.48461 Diphosphate in the cytoplasm. bio1, no gene assigned.